Glutathione biosynthesis in Rodentibacter mrazii

Class: Sulfur metabolism. Proteins placed by automatic annotation (unreviewed entries).

Sub-pathway: glutathione from L-cysteine and L-glutamate
Step 1 of 2: glutamate--cysteine ligase (EC 6.3.2.2); glutathione synthase (EC 6.3.2.3). Genes: gshAB (BKK47_05365, A0A1V3IGA8)
  L-cysteine + L-glutamate + ATP = gamma-L-glutamyl-L-cysteine + ADP + phosphate + H(+) [RHEA:13285]
  gamma-L-glutamyl-L-cysteine + glycine + ATP = glutathione + ADP + phosphate + H(+) [RHEA:13557]
